Myo-inositol biosynthesis in Xiphorhynchus elegans

Class: Polyol metabolism. Proteins placed by automatic annotation (unreviewed entries).

Sub-pathway: myo-inositol from D-glucose 6-phosphate
Step 1 of 2: inositol-3-phosphate synthase (EC 5.5.1.4). Genes: Isyna1a (XIPELE_R14197, A0A7L3PW89)
  D-glucose 6-phosphate = 1D-myo-inositol 3-phosphate [RHEA:10716]
Step 2 of 2: inositol-phosphate phosphatase (EC 3.1.3.25). Genes: Impa2 (XIPELE_R08995, A0A7L3P4B6)
  a myo-inositol phosphate + H2O = myo-inositol + phosphate [RHEA:24056]

Not placed at a step:
Other members. Genes: Impa1 (XIPELE_R05989, A0A7L3PG19)
